Carbohydrate metabolism > nucleotide sugar biosynthesis > UDP-L-arabinose biosynthesis > UDP-L-arabinose mutase
Chara braunii, MapMan bin assignment (PLAZA 5.0)

Identifier: 3.13.7.3
Parent bin: Carbohydrate metabolism > nucleotide sugar biosynthesis > UDP-L-arabinose biosynthesis

Genes assigned to this bin (1):
- CBR_g2792
